L-threonine degradation via oxydo-reductase pathway in Sphingobacterium nematocida

Class: Amino-acid degradation. Proteins placed by automatic annotation (unreviewed entries).

Sub-pathway: glycine from L-threonine
Step 2 of 2: glycine C-acetyltransferase (EC 2.3.1.29). Genes: kbl (SAMN05660841_03868, A0A1T5G8R3)
  glycine + acetyl-CoA = (2S)-2-amino-3-oxobutanoate + CoA [RHEA:20736]
